EMBL GEMs Methylovulum miyakonense HT12: Exchange and demand reactions
Organism: Methylovulum miyakonense HT12
126 reactions.

Boundary reactions, extracellular space, both ways: (S)-Propane-1,2-diol; H2O; H+; 2-Phosphoglycolate; L-Leucine; 3-Methylbutanoic acid; 4-Hydroxybenzaldehyde; Chloride; 5-Methylthio-D-ribose; Acetaldehyde; Acetate; Phosphate; Ammonium; 2-Oxoglutarate; L-Malate; L-Asparagine; D-Alanine; L-Arginine; Allantoin; Cys-Gly; Maltose; Maltotriose; D Arabinose; Fe3+; L-Aspartate; Arsenite; Arsenate; Potassium; Methanol; Butanesulfonate; Butanesulfonate; Butyrate (n-C4:0); Benzaldehyde; Benzoate; Calcium; Catechol; Choline sulfate; Citrate; Magnesium; Mn2+; Co2+; Zinc; Succinate; Formate; Oxalate; CO2; Cu2+; Cu+; O2; L-Glutamate; Dodecanoate (n-C12:0); Dimethyl sulfide; Dimethyl sulfoxide; Ethanesulfonate; Ethanesulfonate; Ethanol; H2; Fe2+; D-Fructose; Fumarate; Glycerophosphoglycerol; D-Galactose; Galactitol; Reduced glutathione; D-Glucuronate; Glycine betaine; Glycerol; 4-Amino-4-deoxy-L-arabinose modified core oligosaccharide lipid A (G. metallireducens, variant 1); Guanine; Hydrogen sulfide; Hexanesulfonate; Hexanoate (n-C6:0); Taurine; Isobutyrate; L-Isoleucine; Isethionic acid; Isethionate; L-Lactate; D-Malate; Maltotetraose; D-Mannose 1-phosphate; Two linked disacharide pentapeptide murein units (uncrosslinked, middle of chain); Two disacharide linked murein units, pentapeptide crosslinked tetrapeptide (A2pm->D-ala) (middle of chain); Three disacharide linked murein units (pentapeptide crosslinked tetrapeptide (A2pm->D-ala) tetrapeptide corsslinked tetrapeptide (A2pm->D-ala)) (middle of chain); Two disacharide linked murein units, tetrapeptide corsslinked tetrapeptide (A2pm->D-ala) (middle of chain); Three disacharide linked murein units (tetrapeptide crosslinked tetrapeptide (A2pm->D-ala) & tetrapeptide corsslinked tetrapeptide (A2pm->D-ala)) (middle of chain); Two linked disacharide pentapeptide and tetrapeptide murein units (uncrosslinked, middle of chain); Two linked disacharide tetrapeptide murein units (uncrosslinked, middle of chain); Two linked disacharide tetrapeptide and tripeptide murein units (uncrosslinked, middle of chain); Two linked disacharide pentapeptide and tripeptide murein units (uncrosslinked, middle of chain); Molybdate; Methanesulfonate; Nitrogen; Nitrite; Nitrate; Oxaloacetate; Undecaprenyl diphosphate galactose-rhamnose-mannose-abequose-acetyl; Orotate; Phenylacetic acid; Propionate (n-C3:0); L-Prolinylglycine; Pullulan (n=1200 repeat units, alpha-1,4 and alph-1,6 bounds); Pyruvate; Sulfate; L-Valine; Ribitol; Spermidine; Salmochelin-S4-Fe-III; Salmochelin-S4; Sulfite; Sulfur; Sulfoacetate; Sulfoacetate; Thymine; Thiosulfate; Vanillin; Vanillate; Xanthosine.
Boundary reactions, cytosol, leaves the system: 2-Octaprenyl-6-hydroxyphenol; P-Cresol; 4-Hydroxy-benzyl alcohol; 5'-deoxyribose; Bis-molybdopterin guanine dinucleotide; Heme O; Lipoate (protein bound); Siroheme.